AGORA2 Brachyspira aalborgi PC5538III lc: Methionine and cysteine metabolism
Organism: Brachyspira aalborgi PC5538III lc
14 reactions and 10 genes.

1. Methyltransferase, EC 2.1.1.-
   5 Methyltetrahydropteroyltri L glutamate + S-Adenosyl-L-homocysteine + H+ <=> S-Adenosyl-L-methionine + Tetrahydropteroyltri L glutamate  (cytosol)
   Genes: Brachyspira_aalborgi_PC5538III_lc__.RAST.CDS.1826

2. S-adenosylhomocysteine nucleosidase reversible, EC 3.2.2.9
   S-Adenosyl-L-homocysteine + H2O <=> Adenine + S-Ribosyl-L-homocysteine  (cytosol)
   Genes: Brachyspira_aalborgi_PC5538III_lc__.RAST.CDS.154 and Brachyspira_aalborgi_PC5538III_lc__.RAST.CDS.154

3. S-ribosylhomocysteine cleavage enzyme, EC 4.4.1.21
   S-Ribosyl-L-homocysteine => 4,5-dihydroxy-2,3-pentanedione + L-homocysteine  (cytosol)

4. O-Acetyl-L-homoserine acetate-lyase, EC 2.5.1.49
   O-Acetyl-L-homoserine + Reduced thioredoxin + thiosulfate(2-) <=> Acetate + H+ + L-homocysteine + Sulfite + Oxidized thioredoxin  (cytosol)
   Genes: Brachyspira_aalborgi_PC5538III_lc__.RAST.CDS.1783

5. cysteine synthase (Thiosulfate), EC 2.5.1.47
   O-Acetyl-L-serine + Reduced thioredoxin + thiosulfate(2-) <=> Acetate + L-cysteine + H+ + Sulfite + Oxidized thioredoxin  (cytosol)
   Genes: Brachyspira_aalborgi_PC5538III_lc__.RAST.CDS.475

6. L-methionine-S-oxide reductase, reversible, EC 1.8.4.13, 1.8.4.14
   L-Methionine Sulfoxide + Reduced thioredoxin <=> H2O + L-methionine + Oxidized thioredoxin  (cytosol)
   Genes: Brachyspira_aalborgi_PC5538III_lc__.RAST.CDS.473

7. Methionine Adenosyltransferase, EC 2.5.1.6
   ATP + H2O + L-methionine => S-Adenosyl-L-methionine + phosphate + Diphosphate  (cytosol)
   Genes: Brachyspira_aalborgi_PC5538III_lc__.RAST.CDS.965

8. 5-MethyltetrahydrofolateL-homocysteine S-methyltransferase, EC 2.1.1.13
   5-Methyltetrahydrofolate + L-homocysteine <=> H+ + L-methionine + 5,6,7,8-Tetrahydrofolate  (cytosol)
   Genes: Brachyspira_aalborgi_PC5538III_lc__.RAST.CDS.637 or Brachyspira_aalborgi_PC5538III_lc__.RAST.CDS.636

9. 5 methyltetrahydropteroyltriglutamate homocysteine S methyltransferase, EC 2.1.1.14
   5 Methyltetrahydropteroyltri L glutamate + L-homocysteine => L-methionine + Tetrahydropteroyltri L glutamate  (cytosol)
   Genes: Brachyspira_aalborgi_PC5538III_lc__.RAST.CDS.1826

10. homoserine O-trans-acetylase, EC 2.3.1.31
   Acetyl-CoA + L-homoserine <=> O-Acetyl-L-homoserine + CoA  (cytosol)
   Genes: Brachyspira_aalborgi_PC5538III_lc__.RAST.CDS.1348

11. O-acetylhomoserine (thiol)-lyase, EC 2.5.1.49
   O-Acetyl-L-homoserine + Hydrogen sulfide => Acetate + H+ + L-homocysteine  (cytosol)
   Genes: Brachyspira_aalborgi_PC5538III_lc__.RAST.CDS.1783

12. Serine acetyltransferase (EC 2.3.1.30)
   Acetyl-CoA + L-serine => O-Acetyl-L-serine + CoA  (cytosol)
   Genes: Brachyspira_aalborgi_PC5538III_lc__.RAST.CDS.474

13. cysteine synthase, EC 2.5.1.47
   O-Acetyl-L-serine + Hydrogen sulfide => Acetate + L-cysteine + H+  (cytosol)
   Genes: Brachyspira_aalborgi_PC5538III_lc__.RAST.CDS.475

14. O-succinylhomoserine lyase (H2S), irreversible, EC 4.2.99.9
   Hydrogen sulfide + O-Succinyl-L-homoserine => H+ + L-homocysteine + Succinate  (cytosol)
   Genes: Brachyspira_aalborgi_PC5538III_lc__.RAST.CDS.1783